One subsystem of Kluyveromyces_lactis (Yeast-Species-GEMs, models), a genome-scale metabolic model of Kluyveromyces lactis: 71 reactions and 59 genes.

1. 3-methyl-2-oxobutanoate decarboxylase, EC 4.1.1.-, 4.1.1.1, 4.1.1.43, 4.1.1.74
   3-methyl-2-oxobutanoate + H+ → CO2 + isobutyraldehyde  (cytoplasm)
   Genes: PDC6 [YGR087C] or PDC1 [YLR044C] or PDC5 [YLR134W]

2. aldehyde dehydrogenase (isobutyl alcohol, NAD), EC 1.1.1.-, 1.1.1.1, 1.1.1.284
   H+ + isobutyraldehyde + NADH → isobutanol + NAD  (cytoplasm)
   Genes: ADH5 [YBR145W] or SFA1 [Q6CR27_KLULA] or ADH1 [YOL086C]

3. aldehyde dehydrogenase (isobutyl alcohol, NADP), EC 1.1.1.2
   H+ + isobutyraldehyde + NADPH → isobutanol + NADP(+)  (cytoplasm)
   Genes: KLLA0_E19889g [Q6CMI8_KLULA] or ADH6 [YMR318C]

4. aldehyde dehydrogenase (acetaldehyde, NADP), EC 1.2.1.4
   acetaldehyde + H2O + NADP(+) → acetate + 2 H+ + NADPH  (cytoplasm)
   Genes: ALD6 [YPL061W]

5. acetyl-CoA synthetase, EC 6.2.1.1
   acetate + ATP + CoA → acetyl-CoA + AMP + diphosphate  (cytoplasm)
   Genes: ACS1 [ACS1_KLULA] or ACS2 [YLR153C]

6. aldehyde dehydrogenase (indole-3-acetaldehyde, NADP), EC 1.2.1.4
   H2O + indol-3-ylacetaldehyde + NADP(+) → 2 H+ + indole-3-acetate + NADPH  (cytoplasm)
   Genes: ALD6 [YPL061W]

7. 3-methyl-2-oxopentanoate decarboxylase, EC 4.1.1.-, 4.1.1.1, 4.1.1.43, 4.1.1.74
   (S)-3-methyl-2-oxopentanoate + H+ → 2-methylbutanal + CO2  (cytoplasm)
   Genes: THI3 [PDC1_KLULA] or PDC6 [YGR087C] or PDC1 [YLR044C] or PDC5 [YLR134W]

8. aldehyde dehydrogenase (2-methylbutanol, NAD), EC 1.1.1.-, 1.1.1.1, 1.1.1.284
   2-methylbutanal + H+ + NADH → 2-methylbutanol + NAD  (cytoplasm)
   Genes: ADH5 [YBR145W] or SFA1 [Q6CR27_KLULA] or ADH1 [YOL086C]

9. aldehyde dehydrogenase (2-methylbutanol, NADP), EC 1.1.1.-, 1.1.1.2
   2-methylbutanal + H+ + NADPH → 2-methylbutanol + NADP(+)  (cytoplasm)
   Genes: KLLA0_E19889g [Q6CMI8_KLULA] or YPR1 [YDR368W] or ADH6 [YMR318C]

10. 4-methyl-2-oxopentanoate decarboxylase, EC 4.1.1.-
   4-methyl-2-oxopentanoate + H+ → 3-methylbutanal + CO2  (cytoplasm)
   Genes: THI3 [PDC1_KLULA]

11. aldehyde dehydrogenase (isoamyl alcohol, NAD), EC 1.1.1.-, 1.1.1.1, 1.1.1.284
   3-methylbutanal + H+ + NADH → isoamylol + NAD  (cytoplasm)
   Genes: ADH5 [YBR145W] or SFA1 [Q6CR27_KLULA] or ADH1 [YOL086C]

12. aldehyde dehydrogenase (isoamyl alcohol, NADP), EC 1.1.1.2
   3-methylbutanal + H+ + NADPH → isoamylol + NADP(+)  (cytoplasm)
   Genes: KLLA0_E19889g [Q6CMI8_KLULA] or ADH6 [YMR318C]

13. acetyl-CoA synthetase nuclear, EC 6.2.1.1
   acetate + ATP + CoA → acetyl-CoA + AMP + diphosphate  (nucleus)
   Genes: ACS2 [YLR153C]

14. mitochondrial alcohol dehydrogenase, EC 1.1.1.1
   acetaldehyde + H+ + NADH → ethanol + NAD  (mitochondrion)
   Genes: ADH4 [Q6CSM4_KLULA] or ADH3 [ADH2_KLULA]

15. aldehyde dehydrogenase (2-methylbutanol, NAD), EC 1.1.1.1
   2-methylbutanal + H+ + NADH → 2-methylbutanol + NAD  (mitochondrion)
   Genes: ADH4 [Q6CSM4_KLULA] or ADH3 [ADH2_KLULA]

16. aldehyde dehydrogenase (2-phenylethanol, NAD), EC 1.1.1.-, 1.1.1.1, 1.1.1.284
   H+ + NADH + phenylacetaldehyde → 2-phenylethanol + NAD  (cytoplasm)
   Genes: ADH5 [YBR145W] or SFA1 [Q6CR27_KLULA] or ADH1 [YOL086C]

17. aldehyde dehydrogenase (2-phenylethanol, NAD), EC 1.1.1.1
   H+ + NADH + phenylacetaldehyde → 2-phenylethanol + NAD  (mitochondrion)
   Genes: ADH4 [Q6CSM4_KLULA] or ADH3 [ADH2_KLULA]

18. aldehyde dehydrogenase (2-phenylethanol, NADP), EC 1.1.1.2
   H+ + NADPH + phenylacetaldehyde → 2-phenylethanol + NADP(+)  (cytoplasm)
   Genes: KLLA0_E19889g [Q6CMI8_KLULA] or ADH6 [YMR318C]

19. aldehyde dehydrogenase (3-aminopropanal, NAD), EC 1.2.1.3
   3-aminopropanal + H2O + NAD → beta-alanine + 2 H+ + NADH  (cytoplasm)
   Genes: HFD1 [Q6CVF0_KLULA] or ALD3 [YMR169C] or KLLA0_D09999g [Q6CRD3_KLULA]

20. aldehyde dehydrogenase (acetylaldehyde, NAD), EC 1.2.1.5
   acetaldehyde + H2O + NAD → acetate + 2 H+ + NADH  (mitochondrion)
   Genes: ALD4 [YOR374W]

21. acetyl-CoA synthetase, EC 6.2.1.1
   acetate + ATP + CoA → acetyl-CoA + AMP + diphosphate  (mitochondrion)
   Genes: ACS1 [ACS1_KLULA]

22. aldehyde dehydrogenase (acetylaldehyde, NADP), EC 1.2.1.5
   acetaldehyde + H2O + NADP(+) → acetate + 2 H+ + NADPH  (mitochondrion)
   Genes: ALD5 [Q6CU43_KLULA] or ALD4 [YOR374W]

23. aldehyde dehydrogenase (indole-3-acetaldehyde, NAD), EC 1.2.1.5
   H2O + indol-3-ylacetaldehyde + NAD → 2 H+ + indole-3-acetate + NADH  (mitochondrion)
   Genes: ALD4 [YOR374W]

24. aldehyde dehydrogenase (indole-3-acetaldehyde, NADP), EC 1.2.1.5
   H2O + indol-3-ylacetaldehyde + NADP(+) → 2 H+ + indole-3-acetate + NADPH  (mitochondrion)
   Genes: ALD5 [Q6CU43_KLULA] or ALD4 [YOR374W]

25. aldehyde dehydrogenase (isoamyl alcohol, NAD), EC 1.1.1.1
   3-methylbutanal + H+ + NADH → isoamylol + NAD  (mitochondrion)
   Genes: ADH4 [Q6CSM4_KLULA] or ADH3 [ADH2_KLULA]

26. aldehyde dehydrogenase (isobutyl alcohol, NAD), EC 1.1.1.1
   H+ + isobutyraldehyde + NADH → isobutanol + NAD  (mitochondrion)
   Genes: ADH4 [Q6CSM4_KLULA] or ADH3 [ADH2_KLULA]

27. aldehyde dehydrogenase (phenylacetaldehyde, NAD), EC 1.2.1.3
   H2O + NAD + phenylacetaldehyde → 2 H+ + NADH + phenylacetic acid  (cytoplasm)
   Genes: ALD3 [YMR169C] or KLLA0_D09999g [Q6CRD3_KLULA]

28. aldehyde dehydrogenase (tryptophol, NAD), EC 1.1.1.1
   H+ + indol-3-ylacetaldehyde + NADH → NAD + tryptophol  (mitochondrion)
   Genes: ADH4 [Q6CSM4_KLULA] or ADH3 [ADH2_KLULA]

29. Aminobutyraldehyde dehydrogenase, EC 1.2.1.5
   4-aminobutanal + H2O + NAD → gamma-aminobutyrate + 2 H+ + NADH  (mitochondrion)
   Genes: ALD4 [YOR374W]

30. D-fructose 1-phosphate D-glyceraldehyde-3-phosphate-lyase, EC 4.1.2.13
   D-fructose 1-phosphate ⇌ D-glyceraldehyde + dihydroxyacetone phosphate  (cytoplasm)
   Genes: FBA1 [ALF_KLULA]

31. fructose-bisphosphate aldolase, EC 4.1.2.13
   D-fructose 1,6-bisphosphate ⇌ dihydroxyacetone phosphate + glyceraldehyde 3-phosphate  (cytoplasm)
   Genes: FBA1 [ALF_KLULA]

32. sedoheptulose 1,7-bisphosphate D-glyceraldehyde-3-phosphate-lyase, EC 4.1.2.13
   sedoheptulose 1,7-bisphosphate ⇌ D-erythrose 4-phosphate + dihydroxyacetone phosphate  (cytoplasm)
   Genes: FBA1 [ALF_KLULA]

33. triose-phosphate isomerase, EC 5.3.1.1
   dihydroxyacetone phosphate ⇌ glyceraldehyde 3-phosphate  (cytoplasm)
   Genes: TPI1 [TPIS_KLULA]

34. glyceraldehyde-3-phosphate dehydrogenase, EC 1.2.1.12
   glyceraldehyde 3-phosphate + NAD + phosphate ⇌ 1,3-bisphospho-D-glycerate + H+ + NADH  (cytoplasm)
   Genes: TDH3 [YGR192C] or TDH1 [YJL052W] or TDH2 [G3P2_KLULA]

35. diphosphoglyceromutase, EC 5.4.2.11
   1,3-bisphospho-D-glycerate ⇌ 2,3-bisphospho-D-glyceric acid + H+  (cytoplasm)
   Genes: GPM1 [Q6CNK3_KLULA]

36. phosphoglycerate kinase, EC 2.7.2.3
   1,3-bisphospho-D-glycerate + ADP ⇌ 3-phosphonato-D-glycerate(3-) + ATP  (cytoplasm)
   Genes: PGK1 [PGK_KLULA]

37. phosphoglycerate mutase, EC 5.4.2.11
   3-phosphonato-D-glycerate(3-) ⇌ 2-phospho-D-glyceric acid  (cytoplasm)
   Genes: KLLA0_C06908g [Q6CU83_KLULA] or GPM1 [Q6CNK3_KLULA]

38. enolase, EC 4.2.1.11
   2-phospho-D-glyceric acid ⇌ H2O + phosphoenolpyruvate  (cytoplasm)
   Genes: ERR2 [ENO_KLULA] or ENO1 [YGR254W] or ENO2 [YHR174W] or ERR3 [YMR323W] or ERR1 [YOR393W]

39. pyruvate kinase, EC 2.7.1.40
   ADP + H+ + phosphoenolpyruvate → ATP + pyruvate  (cytoplasm)
   Genes: CDC19 [YAL038W] or PYK2 [KPYK_KLULA]

40. pyruvate decarboxylase, EC 4.1.1.-, 4.1.1.1, 4.1.1.43, 4.1.1.74
   H+ + pyruvate → acetaldehyde + CO2  (cytoplasm)
   Genes: PDC6 [YGR087C] or PDC1 [YLR044C] or PDC5 [YLR134W]

41. acetaldehyde condensation, EC 4.1.1.-, 4.1.1.1, 4.1.1.43, 4.1.1.74
   2 acetaldehyde → (R)-acetoin  (cytoplasm)
   Genes: PDC6 [YGR087C] or PDC1 [YLR044C] or PDC5 [YLR134W]

42. pyruvate decarboxylase (acetoin-forming), EC 4.1.1.-, 4.1.1.1, 4.1.1.43, 4.1.1.74
   acetaldehyde + H+ + pyruvate → (R)-acetoin + CO2  (cytoplasm)
   Genes: PDC6 [YGR087C] or PDC1 [YLR044C] or PDC5 [YLR134W]

43. alcohol dehydrogenase, (acetaldehyde to ethanol), EC 1.1.1.1
   acetaldehyde + H+ + NADH → ethanol + NAD  (cytoplasm)
   Genes: ADH5 [YBR145W] or ADH1 [YOL086C]

44. alcohol dehydrogenase (ethanol to acetaldehyde), EC 1.1.1.1
   ethanol + NAD → acetaldehyde + H+ + NADH  (cytoplasm)
   Genes: ADH2 [YMR303C]

45. acetaldehyde dehydrogenase, EC 1.2.1.3
   acetaldehyde + H2O + NAD → acetate + H+ + NADH  (cytoplasm)
   Genes: HFD1 [Q6CVF0_KLULA] or KLLA0_D09999g [Q6CRD3_KLULA] or ALD5 [Q6CU43_KLULA] or ALD4 [YOR374W]

46. formaldehyde dehydrogenase, EC 1.1.1.-, 1.1.1.1, 1.1.1.284
   formaldehyde + glutathione + NAD → H+ + NADH + S-formylglutathione  (cytoplasm)
   Genes: SFA1 [Q6CR27_KLULA]

47. glycine cleavage system, EC 1.4.4.2, 1.8.1.4, 2.1.2.10
   L-glycine + NAD + THF → 5,10-methylenetetrahydrofolate + ammonium + CO2 + NADH  (mitochondrion)
   Genes: GCV3 [Q6CY31_KLULA] and GCV1 [Q6CW56_KLULA] and LPD1 [Q6CR80_KLULA] and GCV2 [Q6CR09_KLULA]

48. hexokinase (D-fructose:ATP), EC 2.7.1.1
   ATP + D-fructose → ADP + D-fructose 6-phosphate + H+  (cytoplasm)
   Genes: HXK1 [YFR053C] or HXK2 [HXK_KLULA]

49. glucose-6-phosphate isomerase, EC 5.3.1.9
   D-glucose 6-phosphate ⇌ D-fructose 6-phosphate  (cytoplasm)
   Genes: PGI1 [G6PI_KLULA]

50. phosphofructokinase, EC 2.7.1.11
   ATP + D-fructose 6-phosphate → ADP + D-fructose 1,6-bisphosphate + H+  (cytoplasm)
   Genes: PFK2 [YMR205C] or (PFK1 [PFKA2_KLULA] and PFK2 [YMR205C])

51. fructose-bisphosphatase, EC 3.1.3.11
   D-fructose 1,6-bisphosphate + H2O → D-fructose 6-phosphate + phosphate  (cytoplasm)
   Genes: FBP1 [F16P_KLULA]

52. hexokinase (D-glucose:ATP), EC 2.7.1.1, 2.7.1.2
   ATP + D-glucose → ADP + D-glucose 6-phosphate + H+  (cytoplasm)
   Genes: GLK1 [YCL040W] or HXK1 [YFR053C] or HXK2 [HXK_KLULA]

53. phosphoglucomutase, EC 5.4.2.2
   D-glucose 6-phosphate ⇌ D-glucose 1-phosphate  (cytoplasm)
   Genes: PGM2 [YMR105C] or KLLA0_B12694g [Q6CVE3_KLULA]

54. hexokinase (D-mannose:ATP), EC 2.7.1.1
   ATP + D-mannose → ADP + D-mannose 6-phosphate + H+  (cytoplasm)
   Genes: HXK1 [YFR053C] or HXK2 [HXK_KLULA]

55. indole-3-pyruvate decarboxylase, EC 4.1.1.-, 4.1.1.1, 4.1.1.43, 4.1.1.74
   H+ + indole-3-pyruvate → CO2 + indol-3-ylacetaldehyde  (cytoplasm)
   Genes: PDC6 [YGR087C] or PDC1 [YLR044C] or PDC5 [YLR134W]

56. aldehyde dehydrogenase (tryptophol, NAD), EC 1.1.1.-, 1.1.1.1, 1.1.1.284
   H+ + indol-3-ylacetaldehyde + NADH → NAD + tryptophol  (cytoplasm)
   Genes: ADH5 [YBR145W] or SFA1 [Q6CR27_KLULA] or ADH1 [YOL086C]

57. phosphoenolpyruvate carboxykinase, EC 4.1.1.49
   ATP + oxaloacetate → ADP + CO2 + phosphoenolpyruvate  (cytoplasm)
   Genes: PCK1 [PCKA_KLULA]

58. phosphopentomutase, EC 5.4.2.2, 5.4.2.7
   alpha-D-ribose 1-phosphate(2-) ⇌ ribose-5-phosphate  (cytoplasm)
   Genes: KLLA0_B12694g [Q6CVE3_KLULA] or PGM2 [YMR105C] or PRM15 [Q6CSF0_KLULA]

59. pyruvate dehydrogenase, EC 1.2.4.1, 1.8.1.4, 2.3.1.12
   CoA + NAD + pyruvate → acetyl-CoA + CO2 + NADH  (mitochondrion)
   Genes: PDB1 [Q6CKM3_KLULA] and PDA1 [ODPA_KLULA] and LPD1 [Q6CR80_KLULA] and PDX1 [Q6CNU8_KLULA] and LAT1 [Q6CL95_KLULA]

60. tetrahydrofolate aminomethyltransferase, EC 1.4.4.2, 1.8.1.4, 2.1.2.10
   5,10-methenyl-THF + H2O → 5-formyltetrahydrofolic acid + H+  (mitochondrion)
   Genes: GCV3 [Q6CY31_KLULA] and GCV1 [Q6CW56_KLULA] and LPD1 [Q6CR80_KLULA] and GCV2 [Q6CR09_KLULA]

61. UDPglucose 4-epimerase, EC 5.1.3.2, 5.1.3.3
   UDP-D-glucose ⇌ UDP-D-galactose  (cytoplasm)
   Genes: GAL10 [GAL10_KLULA]

62. glycine-cleavage complex (lipoamide), EC 1.4.4.2, 1.8.1.4, 2.1.2.10
   H+ + L-glycine + lipoamide → CO2 + S(8)-aminomethyldihydrolipoamide  (mitochondrion)
   Genes: GCV3 [Q6CY31_KLULA] and GCV1 [Q6CW56_KLULA] and LPD1 [Q6CR80_KLULA] and GCV2 [Q6CR09_KLULA]

63. glycine-cleavage system (lipoamide), EC 1.4.4.2, 1.8.1.4, 2.1.2.10
   S(8)-aminomethyldihydrolipoamide + THF → 5,10-methylenetetrahydrofolate + ammonium + dihydrolipoamide  (mitochondrion)
   Genes: GCV3 [Q6CY31_KLULA] and GCV1 [Q6CW56_KLULA] and LPD1 [Q6CR80_KLULA] and GCV2 [Q6CR09_KLULA]

64. glycine-cleavage complex (lipoamide), EC 1.2.4.2, 1.4.4.2, 1.8.1.4, 2.1.2.10, 2.3.1.61
   dihydrolipoamide + NAD → H+ + lipoamide + NADH  (mitochondrion)
   Genes: (GCV3 [Q6CY31_KLULA] and GCV1 [Q6CW56_KLULA] and LPD1 [Q6CR80_KLULA] and GCV2 [Q6CR09_KLULA]) or (KGD2 [Q6CQK0_KLULA] and LPD1 [Q6CR80_KLULA] and KGD1 [Q6CLA7_KLULA])

65. oxoglutarate dehydrogenase (lipoamide), EC 1.2.4.2, 1.8.1.4, 2.3.1.61
   2-oxoglutarate + H+ + lipoamide → CO2 + S(8)-succinyldihydrolipoamide  (mitochondrion)
   Genes: KGD2 [Q6CQK0_KLULA] and LPD1 [Q6CR80_KLULA] and KGD1 [Q6CLA7_KLULA]

66. oxoglutarate dehydrogenase (dihydrolipoamide S-succinyltransferase), EC 1.2.4.2, 1.8.1.4, 2.3.1.61
   CoA + S(8)-succinyldihydrolipoamide → dihydrolipoamide + succinyl-CoA  (mitochondrion)
   Genes: KGD2 [Q6CQK0_KLULA] and LPD1 [Q6CR80_KLULA] and KGD1 [Q6CLA7_KLULA]

67. glycine-cleavage complex (lipoylprotein), EC 1.4.4.2, 1.8.1.4, 2.1.2.10
   H+ + L-glycine + lipoylprotein → CO2 + S(8)-aminomethyldihydrolipoylprotein  (mitochondrion)
   Genes: GCV3 [Q6CY31_KLULA] and GCV1 [Q6CW56_KLULA] and LPD1 [Q6CR80_KLULA] and GCV2 [Q6CR09_KLULA]

68. glycine-cleavage complex (lipoylprotein), EC 1.4.4.2, 1.8.1.4, 2.1.2.10
   S(8)-aminomethyldihydrolipoylprotein + THF → 5,10-methylenetetrahydrofolate + ammonium + dihydrolipoylprotein  (mitochondrion)
   Genes: GCV3 [Q6CY31_KLULA] and GCV1 [Q6CW56_KLULA] and LPD1 [Q6CR80_KLULA] and GCV2 [Q6CR09_KLULA]

69. glycine-cleavage complex (lipoylprotein), EC 1.4.4.2, 1.8.1.4, 2.1.2.10
   dihydrolipoylprotein + NAD → H+ + lipoylprotein + NADH  (mitochondrion)
   Genes: GCV3 [Q6CY31_KLULA] and GCV1 [Q6CW56_KLULA] and LPD1 [Q6CR80_KLULA] and GCV2 [Q6CR09_KLULA]

70. phosphofructokinase (s7p), EC 2.7.1.11
   ATP + sedoheptulose 7-phosphate → ADP + H+ + sedoheptulose 1,7-bisphosphate  (cytoplasm)
   Genes: PFK2 [YMR205C] or (PFK1 [PFKA2_KLULA] and PFK2 [YMR205C])

71. sedoheptulose bisphosphatase, EC 3.1.3.37
   sedoheptulose 1,7-bisphosphate → phosphate + sedoheptulose 7-phosphate  (cytoplasm)
   Genes: SHB17 [Q6CN66_KLULA]

Genes: PDC6, PDC1, PDC5, THI3, ACS1, ACS2, ADH2, ADH4, ADH3, ADH5, SFA1, ADH1, KLLA0_E19889g, YPR1, ADH6, HFD1, ALD3, KLLA0_D09999g, ALD6, ALD4, ALD5, FBA1, GPM1, ERR2, ENO1, ENO2, ERR3, ERR1, FBP1, PGI1, TDH3, TDH1, TDH2, GCV3, GCV1, LPD1, GCV2, KGD2, KGD1, HXK1, HXK2, GLK1, PCK1, PFK2, PFK1, PGM2, KLLA0_B12694g, PGK1, KLLA0_C06908g, PRM15, PDB1, PDA1, PDX1, LAT1, CDC19, PYK2, TPI1, GAL10, SHB17

Subsystem: Glycolysis